One subsystem of 2763657.3 (emmamglass/ProbioticsAndWomensHealth), a genome-scale metabolic model of Congzhengia minquanensis: 12 reactions and 10 genes.
The model file names no subsystems; reactions are grouped by the subsystem or pathway that their identifiers have in BiGG, VMH, KEGG or MetaCyc, so a group may be only a fragment of its pathway.
Gene identifiers with a prefix, such as cbei:LF65_01323, appear to be sequence matches in KEGG and can belong to other species.

1. (E)-4-hydroxy-3-methylbut-2-en-1-yl-diphosphate:oxidized ferredoxin, EC 1.17.7.1
   2-C-methyl-D-erythritol2-4-cyclodiphosphate + 2 Reducedferredoxin + 2 H+ <-> 1-Hydroxy-2-methyl-2-butenyl 4-diphosphate + 2 Oxidizedferredoxin + H2O  (cytosol)
   Genes: cbei:LF65_01323

2. (E)-4-hydroxy-3-methylbut-2-en-1-yl diphosphate reductase, EC 1.17.1.2
   NADH + H+ + 1-Hydroxy-2-methyl-2-butenyl 4-diphosphate -> H2O + NAD + DMAPP  (cytosol)
   Genes: ccoh:SAMEA4530647_1133

3. Isopentenylpyrophosphate Isomerase, EC 5.3.3.2
   Isopentenyldiphosphate <-> DMAPP  (cytosol)
   Genes: cagg:HYG79_05200

4. (2E,6E)-farnesyl diphosphate synthetase, EC 2.5.1.1
   Isopentenyldiphosphate + DMAPP -> PPi + H+ + Geranyldiphosphate  (cytosol)
   Genes: cth:Cthe_0831

5. (2E,6E)-farnesyl diphosphate synthase, EC 2.5.1.10
   Geranyldiphosphate + Isopentenyldiphosphate -> PPi + H+ + Farnesyldiphosphate  (cytosol)
   Genes: cth:Cthe_0831

6. Heppp Synthase, EC 2.5.1.30
   4 Isopentenyldiphosphate + Farnesyldiphosphate -> all-trans-Heptaprenyl diphosphate + 4 PPi + 4 H+  (cytosol)
   Genes: sth:STH903 or elm:ELI_2345

7. Trans,Trans-Farnesyl-Diphosphate:Isopentenyl-Diphosphate Farnesyltranstransferase, EC 2.5.1.29
   Isopentenyldiphosphate + Farnesyldiphosphate -> Geranylgeranyl diphosphate + PPi + H+  (cytosol)
   Genes: cth:Cthe_0831

8. (E)-4-hydroxy-3-methylbut-2-en-1-yl diphosphate reductase, EC 1.17.1.2
   NADPH + H+ + 1-Hydroxy-2-methyl-2-butenyl 4-diphosphate -> H2O + NADP + Isopentenyldiphosphate  (cytosol)
   Genes: ccoh:SAMEA4530647_1133

9. Di-Trans,Poly-Cis-Decaprenyl-Diphosphate:Isopentenyl-Diphosphate, EC 2.5.1.31
   trans,trans,cis-Geranylgeranyl diphosphate + 7 Isopentenyldiphosphate -> 7 PPi + 7 H+ + Bactoprenyl diphosphate  (cytosol)
   Genes: hsc:HVS_06455

10. 2-C-methyl-D-erythritol 2,4-cyclodiphosphate synthase, EC 4.6.1.12
   CMP + 2-C-methyl-D-erythritol2-4-cyclodiphosphate -> 2-phospho-4--cytidine5-diphospho-2-C-methyl-D-erythritol  (cytosol)
   Genes: ehl:EHLA_1900

11. Cdp-Me Kinase, EC 2.7.1.148
   4--cytidine5-diphospho-2-C-methyl-D-erythritol + ATP <-> ADP + H+ + 2-phospho-4--cytidine5-diphospho-2-C-methyl-D-erythritol  (cytosol)
   Genes: roc:HF520_12770

12. 1-Deoxy-D-xylulose-5-phosphate isomeroreductase, EC 1.1.1.267
   2-C-methyl-D-erythritol4-phosphate + NADP <-> NADPH + H+ + 1-deoxy-D-xylulose5-phosphate  (cytosol)
   Genes: ccel:CCDG5_1646

Subsystem: Terpenoid backbone biosynthesis